Coenzyme F420 biosynthesis in Edaphosphingomonas laterariae

Class: Cofactor biosynthesis. Proteins placed by automatic annotation (unreviewed entries).

Member: 3-phospho-D-glycerate guanylyltransferase (EC 2.7.7.106). Genes: fbiD (SAMN06295912_10192, A0A239BDZ5)
  (2R)-3-phosphoglycerate + GTP + H(+) = 3-[(R)-glyceryl]-diphospho-5'-guanosine + diphosphate [RHEA:63440]
